# RNA degradation - Acinetobacter calcoaceticus
KEGG pathway acal03018
Organism: Acinetobacter calcoaceticus (Prokaryotes > Bacteria > other Gammaproteobacteria > Acinetobacter)
Projected from a reference pathway through KEGG orthologs, so not all of it need apply to this organism.
Class: Genetic Information Processing > Folding, sorting and degradation

[Genes]
- BUM88_02005: RNA pyrophosphohydrolase [K08311; EC 3.6.1.-]
- BUM88_01950: ribonuclease E/G [K08300; EC 3.1.26.12]
- BUM88_12950: ATP-dependent RNA helicase RhlB [K03732; EC 5.6.2.7]
- BUM88_10875: phosphopyruvate hydratase [K01689; EC 4.2.1.11]
- BUM88_01740: polyribonucleotide nucleotidyltransferase [K00962; EC 2.7.7.8]
- BUM88_17195: ribonuclease R [K12573; EC 3.1.13.1]
- BUM88_02980: transcription termination factor Rho [K03628]
- BUM88_19745: molecular chaperone DnaK [K04043]
- BUM88_15355: molecular chaperone GroEL [K04077; EC 5.6.1.7]
- BUM88_12025: RNA chaperone Hfq [K03666]
- BUM88_04780: RNA degradosome polyphosphate kinase [K00937; EC 2.7.4.1]
- BUM88_02860: polynucleotide adenylyltransferase PcnB [K00970; EC 2.7.7.19]
